Pathway: Ubiquinone and other terpenoid-quinone biosynthesis - Lactobacillus johnsonii DPC 6026
KEGG pathway ljh00130
Organism: Lactobacillus johnsonii DPC 6026 (Prokaryotes > Bacteria > Bacilli > Lactobacillus)
Derived from the reference map by orthology, which does not show that the pathway is active here.
Class: Metabolism > Metabolism of cofactors and vitamins

Reactions:
- 2-Methoxy-6-all-trans-polyprenyl-1,4-benzoquinol => 5-Methoxy-2-methyl-3-(all-trans-polyprenyl)benzene-1,4-diol. S-Adenosyl-L-methionine + 2-Methoxy-6-all-trans-polyprenyl-1,4-benzoquinol <=> S-Adenosyl-L-homocysteine + 5-Methoxy-2-methyl-3-(all-trans-polyprenyl)benzene-1,4-diol (R09737, EC 2.1.1.201). Catalysed by demethylmenaquinone methyltransferase / 2-methoxy-6-polyprenyl-1,4-benzoquinol methylase: LJP_0061.
- 1,4-Dihydroxy-2-naphthoate + all-trans-Polyprenyl diphosphate => Demethylmenaquinol. all-trans-Polyprenyl diphosphate + 1,4-Dihydroxy-2-naphthoate <=> Demethylmenaquinol + Diphosphate + CO2 (R10757, EC 2.5.1.74). Catalysed by 1,4-dihydroxy-2-naphthoate polyprenyltransferase: LJP_1747.
- Demethylmenaquinol => Menaquinol. Demethylmenaquinol + S-Adenosyl-L-methionine <=> Menaquinol + S-Adenosyl-L-homocysteine (R09736, EC 2.1.1.163). Catalysed by demethylmenaquinone methyltransferase / 2-methoxy-6-polyprenyl-1,4-benzoquinol methylase: LJP_0061.
- Phylloquinone => Phylloquinol. Phylloquinone + NADH + H+ <=> Phylloquinol + NAD+ (R03816, EC 1.6.5.2). Catalysed by NAD(P)H dehydrogenase (quinone): LJP_0238c; NAD(P)H dehydrogenase (quinone): LJP_0343.
- Menaquinone => Menaquinol. Menaquinone + H+ + NADH <=> Menaquinol + NAD+ (R02964, EC 1.6.5.2). Catalysed by NAD(P)H dehydrogenase (quinone): LJP_0238c; NAD(P)H dehydrogenase (quinone): LJP_0343.
- 2-Polyprenyl-6-methoxy-1,4-benzoquinone + S-Adenosyl-L-methionine <=> 2-Polyprenyl-3-methyl-6-methoxy-1,4-benzoquinone + S-Adenosyl-L-homocysteine (R08774). Catalysed by demethylmenaquinone methyltransferase / 2-methoxy-6-polyprenyl-1,4-benzoquinol methylase: LJP_0061.
